AGORA2 Anaerobacillus macyae DSM 16346: Purine catabolism
Organism: Anaerobacillus macyae DSM 16346
10 reactions and 14 genes.

1. 5aizc decarboxylase, EC 4.1.1.21
   5-amino-1-(5-phospho-D-ribosyl)imidazole-4-carboxylate + H+ -> 5-amino-1-(5-phospho-D-ribosyl)imidazole + CO2  (cytosol)
   Genes: (AB986_RS20135 and AB986_RS20140) or AB986_RS20140 or AB986_RS20135

2. adenosine hydrolase, EC 3.2.2.8
   Adenosine + H2O -> Adenine + D-ribose  (cytosol)
   Genes: AB986_RS13075 or AB986_RS07380 or AB986_RS16500

3. Purine-Nucleoside Phosphorylase (Deoxyadenosine), EC 2.4.2.1
   2-deoxyadenosine + phosphate <-> 2-Deoxy-D-ribose 1-phosphate + Adenine  (cytosol)
   Genes: AB986_RS07090 or AB986_RS01195 or AB986_RS01785 or AB986_RS01130

4. Purine-Nucleoside Phosphorylase (Deoxyguanosine), EC 2.4.2.1, 2.4.2.4
   Deoxyguanosine + phosphate <-> 2-Deoxy-D-ribose 1-phosphate + Guanine  (cytosol)
   Genes: AB986_RS01785 or AB986_RS01130 or AB986_RS07090 or AB986_RS01195

5. Purine-Nucleoside Phosphorylase (Deoxyinosine), EC 2.4.2.1, 2.4.2.4
   Deoxyinosine + phosphate <-> 2-Deoxy-D-ribose 1-phosphate + Hypoxanthine  (cytosol)
   Genes: AB986_RS01785 or AB986_RS01130 or AB986_RS07090 or AB986_RS01195

6. Purine-Nucleoside Phosphorylase (Inosine), EC 2.4.2.1, 2.4.2.15
   Inosine + phosphate <-> Hypoxanthine + alpha-D-Ribose 1-phosphate  (cytosol)
   Genes: AB986_RS01785 or AB986_RS01130 or AB986_RS01195 or AB986_RS07090

7. Purine-Nucleoside Phosphorylase (Guanosine), EC 2.4.2.1, 2.4.2.15
   Guanosine + phosphate <-> Guanine + alpha-D-Ribose 1-phosphate  (cytosol)
   Genes: AB986_RS07090 or AB986_RS01195 or AB986_RS01130 or AB986_RS01785

8. Guanine Deaminase, EC 3.5.4.3
   Guanine + H2O + H+ -> Ammonium + Xanthine  (cytosol)
   Genes: AB986_RS09595

9. Xanthine phosphoribosyltransferase, reversible, EC 2.4.2.22, 2.4.2.8
   Diphosphate + Xanthosine 5-phosphate <-> 5-Phospho-alpha-D-ribose 1-diphosphate + Xanthine  (cytosol)
   Genes: AB986_RS19920 or AB986_RS03050

10. 5-Nucleotidase (IMP), EC 3.1.3.5, 3.1.3.99
   H2O + IMP -> Inosine + phosphate  (cytosol)
   Genes: AB986_RS12075 or AB986_RS03355

Genes: AB986_RS20135, AB986_RS20140, AB986_RS13075, AB986_RS07380, AB986_RS16500, AB986_RS09595, AB986_RS12075, AB986_RS03355, AB986_RS07090, AB986_RS01195, AB986_RS01785, AB986_RS01130, AB986_RS19920, AB986_RS03050